7-cyano-7-deazaguanine biosynthesis in Hymenobacter perfusus

Class: Purine metabolism. Proteins placed by automatic annotation (unreviewed entries).

Member: 6-carboxytetrahydropterin synthase (EC 4.1.2.50). Genes: EI293_00055 (A0A3R9NZY4), EI293_01030 (A0A428KH70)
  7,8-dihydroneopterin 3'-triphosphate + H2O = 6-carboxy-5,6,7,8-tetrahydropterin + triphosphate + acetaldehyde + 2 H(+) [RHEA:27966]
Member: 7-carboxy-7-deazaguanine synthase (EC 4.3.99.3). Genes: queE (EI293_16840, A0A428K4C6)
  6-carboxy-5,6,7,8-tetrahydropterin + H(+) = 7-carboxy-7-carbaguanine + NH4(+) [RHEA:27974]
